Gut microbiome atlas model msp_1436: Phenylalanine metabolism
Organism: unclassified Collinsella (metagenomic species pangenome msp_1436)
7 reactions.
The model file names no subsystems; reactions are grouped by the subsystem or pathway that their identifiers have in BiGG, VMH, KEGG or MetaCyc, so a group may be only a fragment of its pathway.

1. acetaldehyde:NAD+ oxidoreductase (CoA-acetylating) (rxn00171), EC 1.2.1.10
   NAD + CoA + Acetaldehyde → NADH + Acetyl-CoA + H+  (cytosol)

2. L-Phenylalanine:2-oxoglutarate aminotransferase (rxn00493), EC 2.6.1.1, 2.6.1.1, 2.6.1.9, 2.6.1.5, 2.6.1.57, 2.6.1.58, 2.6.1.9
   2-Oxoglutarate + L-Phenylalanine ⇌ L-Glutamate + Phenylpyruvate  (cytosol)

3. 4-hydroxy-2-oxopentanoate pyruvate-lyase (rxn00540), EC 4.1.3.39
   Pyruvate + Acetaldehyde ⇌ 4-Hydroxy-2-oxovalerate  (cytosol)

4. N-Benzoylglycine amidohydrolase (rxn01037), EC 3.5.1.32
   H2O + Hippurate ⇌ Glycine + Benzoate  (cytosol)

5. Phenylglyoxylate:NAD+ oxidoreductase (rxn01772), EC 1.2.1.58
   NAD + CoA + Benzoylformate → NADH + CO2 + Benzoyl-CoA  (cytosol)

6. (S)-3-hydroxyacyl-CoA:NAD+ oxidoreductase (rxn04750), EC 1.1.1.35
   NADH + H+ + 3-Oxoadipyl-CoA → NAD + (3S)-3-Hydroxyadipyl-CoA  (cytosol)

7. (3S)-3-hydroxyacyl-CoA hydro-lyase (rxn04751), EC 4.2.1.17
   H2O + 5-Carboxy-2-pentenoyl-CoA → (3S)-3-Hydroxyadipyl-CoA  (cytosol)